Organism: Punica granatum
Source: MapMan bin assignment (PLAZA 5.0)

Genes assigned to this bin (2):
- PGR119G0897
- PGR142G0603

MapMan bin: Protein biosynthesis > ribosome biogenesis > small ribosomal subunit (SSU) > SSU proteome > component RPS17
Identifier: 17.1.3.1.19
Parent bin: Protein biosynthesis > ribosome biogenesis > small ribosomal subunit (SSU) > SSU proteome
